Organism: Rattus norvegicus

Ligands in cell-cell communication lists:
- F2 (Prothrombin): listed by ConnectomeDB2025; inferred from the human pair; PMID 10978167
- Plg (Plasminogen): listed by ConnectomeDB2025; inferred from the human pair; PMID 10978167
- Tpsb2 (Tryptase beta-2): listed by ConnectomeDB2025; inferred from the human pair; PMID 9020112

Receptor: F2rl1
Protein name: Proteinase-activated receptor 2